A KEGG organism pathway
Organism: Lactococcus petauri (Prokaryotes > Bacteria > Bacilli > Lactococcus)
Projected from a reference pathway through KEGG orthologs, so not all of it need apply to this organism.

[Reactions]
  1-Acyl-sn-glycerol 3-phosphate => Phosphatidate. Phosphatidate + CoA <=> 1-Acyl-sn-glycerol 3-phosphate + Acyl-CoA (R02241, EC 2.3.1.51). Catalysed by 1-acyl-sn-glycerol-3-phosphate acyltransferase: plsC (lgb_00073).
  Glycerol => sn-Glycerol 3-phosphate. ATP + Glycerol <=> ADP + sn-Glycerol 3-phosphate (R00847, EC 2.7.1.30). Catalysed by glycerol kinase: glpK_1 (lgb_00851), glpK_2 (lgb_01260).
  Acyl phosphate + sn-Glycerol 3-phosphate => 1-Acyl-sn-glycerol 3-phosphate. Acyl phosphate + sn-Glycerol 3-phosphate <=> 1-Acyl-sn-glycerol 3-phosphate + Orthophosphate (R12241, EC 2.3.1.275). Catalysed by acyl phosphate:glycerol-3-phosphate acyltransferase: plsY (lgb_00669).
  1,2-Diacyl-sn-glycerol => Phosphatidate. ATP + 1,2-Diacyl-sn-glycerol <=> ADP + Phosphatidate (R02240, EC 2.7.1.107). Catalysed by diacylglycerol kinase (ATP): dagK_1 (lgb_00306).
  Diglucosyldiacylglycerol => Glycerophosphoglycoglycerolipid. Phosphatidylglycerol + Diglucosyldiacylglycerol <=> 1,2-Diacyl-sn-glycerol + Glycerophosphoglycoglycerolipid (R05081, EC 2.7.8.20). Catalysed by lipoteichoic acid synthase: ltaS1 (lgb_01323).
  1,2-Diacyl-sn-glycerol => 1,2-Diacyl-3-alpha-D-glucosyl-sn-glycerol. UDP-glucose + 1,2-Diacyl-sn-glycerol <=> UDP + 1,2-Diacyl-3-alpha-D-glucosyl-sn-glycerol (R10850, EC 2.4.1.337). Catalysed by 1,2-diacylglycerol 3-alpha-glucosyltransferase: lgb_01895.
  1,2-Diacyl-3-alpha-D-glucosyl-sn-glycerol => alpha-Kojibiosyldiacylglycerol. UDP-glucose + 1,2-Diacyl-3-alpha-D-glucosyl-sn-glycerol <=> UDP + alpha-Kojibiosyldiacylglycerol (R05164, EC 2.4.1.208). Catalysed by 1,2-diacylglycerol-3-alpha-glucose alpha-1,2-glucosyltransferase: dgs (lgb_01894).
  alpha-Kojibiosyldiacylglycerol => Glycerophosphoglycoglycerolipid. Phosphatidylglycerol + alpha-Kojibiosyldiacylglycerol <=> 1,2-Diacyl-sn-glycerol + Glycerophosphoglycoglycerolipid (R10849, EC 2.7.8.20). Catalysed by lipoteichoic acid synthase: ltaS1.
  D-Glycerate => 2-Phospho-D-glycerate. D-Glycerate + ATP <=> 2-Phospho-D-glycerate + ADP (R08572, EC 2.7.1.165). Catalysed by glycerate 2-kinase: garK (lgb_00577).
  Acyl-[acyl-carrier protein] => Acyl phosphate. Acyl-[acyl-carrier protein] + Orthophosphate <=> Acyl phosphate + Acyl-carrier protein (R12240, EC 2.3.1.274). Catalysed by phosphate acyltransferase: plsX (lgb_00036).

[Compounds on the reference map, across all species]
UDP-glucose; Acyl-CoA; sn-Glycerol 3-phosphate; D-Glucose 1-phosphate; Glycerone phosphate; Glycerol; Fatty acid; Acyl-[acyl-carrier protein]; Glycerone; 3-Phospho-D-glycerate; D-Glycerate; Phosphatidate; Triacylglycerol; D-Glyceraldehyde; 2-Phospho-D-glycerate; 1,2-Diacyl-sn-glycerol; 1-Acyl-sn-glycerol 3-phosphate; 3-Hydroxypropanal; 1-Acylglycerol; Acyl phosphate; Propane-1,3-diol; 1,2-Diacyl-3-beta-D-galactosyl-sn-glycerol; 3-D-Glucosyl-1,2-diacylglycerol; 2-Acyl-3-O-(beta-D-galactosyl)-sn-glycerol; 1,2-Diacyl-3-[3-(alpha-D-N-acetylneuraminyl)-beta-D-galactosyl]-sn-glycerol; 3-beta-D-Galactosyl-sn-glycerol; Digalactosyl-diacylglycerol; Acyl1-monogalactosyl-diacylglycerol; Diglucosyldiacylglycerol; Glycerophosphoglycoglycerolipid; Lipoteichoic acid; 1,2-Diacyl-3-alpha-D-glucosyl-sn-glycerol; alpha-Kojibiosyldiacylglycerol; UDP-6-sulfoquinovose; Sulfoquinovosyldiacylglycerol; Glycerophosphoglycoglycerolipid; Lipoteichoic acid; 1,2-Diacyl-3-O-[beta-D-galactosyl-(1->6)-beta-D-galactosyl]-sn-glycerol

The pathway described above: Glycerolipid metabolism - Lactococcus petauri
KEGG pathway lpet00561
Class: Metabolism > Lipid metabolism

[Related pathways]
  Glycolysis / Gluconeogenesis; Fatty acid degradation; Glycerophospholipid metabolism
